# Photosynthesis > photophosphorylation > chlororespiration > NADH dehydrogenase-like (NDH) complex > subcomplex A > component NdhI

Organism: Gossypium hirsutum
Source: MapMan bin assignment (PLAZA 5.0)

Genes assigned to this bin (9):
Gohir.1Z049779, Gohir.A04G053104, Gohir.A06G128502, Gohir.A08G123600, Gohir.A09G046292, Gohir.A11G178850, Gohir.D03G073128, Gohir.D06G133750, Gohir.D11G334051

Identifier: 1.1.8.1.2.2
Parent bin: Photosynthesis > photophosphorylation > chlororespiration > NADH dehydrogenase-like (NDH) complex > subcomplex A
